Organism: Gallus gallus

Ligands in cell-cell communication lists:
1. NTNG1: listed by ConnectomeDB2025; inferred from the human pair; PMID 25411505
2. PTPRD: listed by ConnectomeDB2025; inferred from the human pair; PMID 23345436
3. PTPRF: listed by ConnectomeDB2025; inferred from the human pair; PMID 20139422, 23345436
4. PTPRS (Receptor-type tyrosine-protein phosphatase S): listed by ConnectomeDB2025; inferred from the human pair; PMID 20139422, 23345436

Receptor: LRRC4C